# Amino acid metabolism > biosynthesis > serine family > non-photorespiratory serine > phosphoserine aminotransferase

Organism: Saccharum spontaneum
Source: MapMan bin assignment (PLAZA 5.0)

Genes assigned to this bin (3):
- Sspon.01G0003170-2B
- Sspon.01G0003170-3C
- Sspon.01G0003170-1A

Identifier: 4.1.4.1.2
Parent bin: Amino acid metabolism > biosynthesis > serine family > non-photorespiratory serine
